Alanine, aspartate and glutamate metabolism - Pulveribacter suum
KEGG pathway melm00250
Organism: Pulveribacter suum (Prokaryotes > Bacteria > Betaproteobacteria > Pulveribacter)
Projected from a reference pathway through KEGG orthologs, so not all of it need apply to this organism.
Class: Metabolism > Amino acid metabolism

[Reactions]
- Succinate semialdehyde => Succinate. Succinate semialdehyde + NAD+ + H2O <=> Succinate + NADH + H+ (R00713, EC 1.2.1.16). Catalysed by succinate-semialdehyde dehydrogenase / glutarate-semialdehyde dehydrogenase: C7H73_08885, C7H73_12715.
- Succinate semialdehyde => Succinate. Succinate semialdehyde + NADP+ + H2O <=> Succinate + NADPH + H+ (R00714, EC 1.2.1.16, 1.2.1.79). Catalysed by succinate-semialdehyde dehydrogenase / glutarate-semialdehyde dehydrogenase: C7H73_08885, C7H73_12715.
- L-Glutamate <=> Ammonia + 2-Oxoglutarate. L-Glutamate + NAD+ + H2O <=> 2-Oxoglutarate + Ammonia + NADH + H+ (R00243, EC 1.4.1.3). Catalysed by glutamate dehydrogenase (NAD(P)+): C7H73_02240.
- L-Glutamate <=> Ammonia + 2-Oxoglutarate. L-Glutamate + NADP+ + H2O <=> 2-Oxoglutarate + Ammonia + NADPH + H+ (R00248, EC 1.4.1.13, 1.4.1.3, 1.4.1.4). Catalysed by glutamate dehydrogenase (NAD(P)+): C7H73_02240; glutamate dehydrogenase (NADP+): C7H73_13285; glutamate synthase (NADPH) large chain: C7H73_14190; glutamate synthase (NADPH) small chain: gltD (C7H73_14185).
- L-Glutamine + 2-Oxoglutarate => L-Glutamate. 2 L-Glutamate + NADP+ <=> L-Glutamine + 2-Oxoglutarate + NADPH + H+ (R00114, EC 1.4.1.13). Catalysed by glutamate synthase (NADPH) large chain: C7H73_14190; glutamate synthase (NADPH) small chain: gltD.
- L-Glutamate => L-Glutamine. ATP + L-Glutamate + Ammonia <=> ADP + Orthophosphate + L-Glutamine (R00253, EC 6.3.1.2). Catalysed by glutamine synthetase: glnA (C7H73_06710).
- L-Glutamine => Ammonia + L-Glutamate. L-Glutamine + H2O <=> L-Glutamate + Ammonia (R00256, EC 3.5.1.38, 6.3.5.5). Catalysed by carbamoyl-phosphate synthase large subunit: carB (C7H73_09675); carbamoyl-phosphate synthase small subunit: C7H73_09685; glutamin-(asparagin-)ase: C7H73_03415.
- L-Glutamine => Carbamoyl phosphate. 2 ATP + L-Glutamine + HCO3- + H2O <=> 2 ADP + Orthophosphate + L-Glutamate + Carbamoyl phosphate (R00575, EC 6.3.5.5). Catalysed by carbamoyl-phosphate synthase large subunit: carB; carbamoyl-phosphate synthase small subunit: C7H73_09685.
- L-Glutamine => D-Glucosamine 6-phosphate. L-Glutamine + D-Fructose 6-phosphate <=> L-Glutamate + D-Glucosamine 6-phosphate (R00768, EC 2.6.1.16). Catalysed by glutamine---fructose-6-phosphate transaminase (isomerizing): glmS (C7H73_14705).
- L-Glutamine => 5-Phosphoribosylamine. 5-Phosphoribosylamine + Diphosphate + L-Glutamate <=> L-Glutamine + 5-Phospho-alpha-D-ribose 1-diphosphate + H2O (R01072, EC 2.4.2.14). Catalysed by amidophosphoribosyltransferase: C7H73_07470.
- (S)-1-Pyrroline-5-carboxylate <=> L-Glutamate. (S)-1-Pyrroline-5-carboxylate + NAD+ + 2 H2O <=> L-Glutamate + NADH + H+ (R00707, EC 1.2.1.88). Catalysed by RHH-type transcriptional regulator, proline utilization regulon repressor / proline dehydrogenase / delta 1-pyrroline-5-carboxylate dehydrogenase: putA (C7H73_11095).
- (S)-1-Pyrroline-5-carboxylate <=> L-Glutamate. (S)-1-Pyrroline-5-carboxylate + NADP+ + 2 H2O <=> L-Glutamate + NADPH + H+ (R00708, EC 1.2.1.88). Catalysed by RHH-type transcriptional regulator, proline utilization regulon repressor / proline dehydrogenase / delta 1-pyrroline-5-carboxylate dehydrogenase: putA.
- L-Alanine <=> Pyruvate. L-Alanine + 2-Oxoglutarate <=> Pyruvate + L-Glutamate (R00258, EC 2.6.1.2). Catalysed by alanine-synthesizing transaminase: C7H73_06190.
- L-Aspartate => Oxaloacetate. L-Aspartate + H2O + Oxygen <=> Oxaloacetate + Ammonia + Hydrogen peroxide (R00357, EC 1.4.3.16). Catalysed by L-aspartate oxidase: C7H73_04960.
- L-Asparagine => L-Aspartate. L-Asparagine + H2O <=> L-Aspartate + Ammonia (R00485, EC 3.5.1.1, 3.5.1.38). Catalysed by L-asparaginase: C7H73_10600; glutamin-(asparagin-)ase: C7H73_03415.
- L-Aspartate => Fumarate. L-Aspartate <=> Fumarate + Ammonia (R00490, EC 4.3.1.1). Catalysed by aspartate ammonia-lyase: aspA (C7H73_10755).
- L-Aspartate => N6-(1,2-Dicarboxyethyl)-AMP. GTP + IMP + L-Aspartate <=> GDP + Orthophosphate + N6-(1,2-Dicarboxyethyl)-AMP (R01135, EC 6.3.4.4). Catalysed by adenylosuccinate synthase: C7H73_06645.
- N6-(1,2-Dicarboxyethyl)-AMP => Fumarate. N6-(1,2-Dicarboxyethyl)-AMP <=> Fumarate + AMP (R01083, EC 4.3.2.2). Catalysed by adenylosuccinate lyase: C7H73_02860.
- L-Aspartate => N-Carbamoyl-L-aspartate. Carbamoyl phosphate + L-Aspartate <=> Orthophosphate + N-Carbamoyl-L-aspartate (R01397, EC 2.1.3.2). Catalysed by aspartate carbamoyltransferase catalytic subunit: pyrB (C7H73_04565).
- L-Aspartate => N-(L-Arginino)succinate. ATP + L-Citrulline + L-Aspartate <=> AMP + Diphosphate + N-(L-Arginino)succinate (R01954, EC 6.3.4.5). Catalysed by argininosuccinate synthase: C7H73_07435.
- N-(L-Arginino)succinate => Fumarate. N-(L-Arginino)succinate <=> Fumarate + L-Arginine (R01086, EC 4.3.2.1). Catalysed by argininosuccinate lyase: argH (C7H73_05785).
